Organism: Kushneria avicenniae. Proteins placed by automatic annotation (unreviewed entries).

Sub-pathway: isopentenyl diphosphate from 1-deoxy-D-xylulose 5-phosphate
Step 1 of 6: 1-deoxy-D-xylulose-5-phosphate reductoisomerase (EC 1.1.1.267). Genes: dxr (SAMN05421848_0880, A0A1I1HX62)
  2-C-methyl-D-erythritol 4-phosphate + NADP(+) = 1-deoxy-D-xylulose 5-phosphate + NADPH + H(+) [RHEA:13717]
Step 2 of 6: 2-C-methyl-D-erythritol 4-phosphate cytidylyltransferase (EC 2.7.7.60). Genes: ispD (SAMN05421848_1053, A0A1I1I868)
  2-C-methyl-D-erythritol 4-phosphate + CTP + H(+) = 4-CDP-2-C-methyl-D-erythritol + diphosphate [RHEA:13429]
Step 3 of 6: 4-(cytidine 5'-diphospho)-2-C-methyl-D-erythritol kinase (EC 2.7.1.148). Genes: ispE (SAMN05421848_2880, A0A1I1M9U3)
  4-CDP-2-C-methyl-D-erythritol + ATP = 4-CDP-2-C-methyl-D-erythritol 2-phosphate + ADP + H(+) [RHEA:18437]
Step 4 of 6: 2-C-methyl-D-erythritol 2,4-cyclodiphosphate synthase (EC 4.6.1.12). Genes: ispF (SAMN05421848_1054, A0A1I1I7T7)
  4-CDP-2-C-methyl-D-erythritol 2-phosphate = 2-C-methyl-D-erythritol 2,4-cyclic diphosphate + CMP [RHEA:23864]
Step 5 of 6: (E)-4-hydroxy-3-methylbut-2-enyl-diphosphate synthase (flavodoxin) (EC 1.17.7.3). Genes: ispG (SAMN05421848_2318, A0A1I1L162)
  (2E)-4-hydroxy-3-methylbut-2-enyl diphosphate + oxidized [flavodoxin] + H2O + 2 H(+) = 2-C-methyl-D-erythritol 2,4-cyclic diphosphate + reduced [flavodoxin] [RHEA:43604]
Step 6 of 6: 4-hydroxy-3-methylbut-2-enyl diphosphate reductase (EC 1.17.7.4). Genes: ispH (SAMN05421848_2715, A0A1I1LUG6)
  isopentenyl diphosphate + 2 oxidized [2Fe-2S]-[ferredoxin] + H2O = (2E)-4-hydroxy-3-methylbut-2-enyl diphosphate + 2 reduced [2Fe-2S]-[ferredoxin] + 2 H(+) [RHEA:24488]
  dimethylallyl diphosphate + 2 oxidized [2Fe-2S]-[ferredoxin] + H2O = (2E)-4-hydroxy-3-methylbut-2-enyl diphosphate + 2 reduced [2Fe-2S]-[ferredoxin] + 2 H(+) [RHEA:24825]

Pathway: isopentenyl diphosphate biosynthesis via DXP pathway (isoprenoid biosynthesis) in Kushneria avicenniae.
